Virion - Rotavirus - Eurypyga helias (sunbittern)
KEGG pathway ehs03271
Organism: Eurypyga helias (sunbittern) (Eukaryotes > Animals > Birds > other Neoaves)
Genes are placed on KEGG's reference pathway by orthology. The organism may not use every step.
Class: Genetic Information Processing > Information processing in viruses

Genes
- ITGA2 (104508056): integrin alpha-2 [K06481]
- ITGB1 (104513210): integrin beta-1 [K05719]
